Pathway: Purine metabolism - Mucispirillum schaedleri
KEGG pathway msch00230
Organism: Mucispirillum schaedleri (Prokaryotes > Bacteria > Deferribacterota > Mucispirillum)
Projected from a reference pathway through KEGG orthologs, so not all of it need apply to this organism.
Class: Metabolism > Nucleotide metabolism

Guanine ribonucleotide biosynthesis, IMP => GDP,GTP (module M00050, complete in this genome):
1) IMP => Xanthosine 5'-phosphate. IMP + NAD+ + H2O <=> Xanthosine 5'-phosphate + NADH + H+ (R01130, EC 1.1.1.205). Catalysed by IMP dehydrogenase: guaB (N508_000837).
2) Xanthosine 5'-phosphate => GMP. ATP + Xanthosine 5'-phosphate + Ammonia <=> AMP + Diphosphate + GMP (R01230, EC 6.3.5.2). Catalysed by GMP synthase (glutamine-hydrolysing): guaA (N508_001598). Alternatively: ATP + Xanthosine 5'-phosphate + L-Glutamine + H2O <=> AMP + Diphosphate + GMP + L-Glutamate (R01231, EC 6.3.5.2). Catalysed by GMP synthase (glutamine-hydrolysing): guaA.
3) GMP <=> GDP. ATP + GMP <=> ADP + GDP (R00332, EC 2.7.4.8). Catalysed by guanylate kinase: gmk (N508_000079).
4) GDP <=> GTP. ATP + GDP <=> ADP + GTP (R00330, EC 2.7.4.6). Catalysed by nucleoside-diphosphate kinase: ndk (N508_001311).

Adenine ribonucleotide biosynthesis, IMP => ADP,ATP (module M00049, complete in this genome):
1) IMP => N6-(1,2-Dicarboxyethyl)-AMP. GTP + IMP + L-Aspartate <=> GDP + Orthophosphate + N6-(1,2-Dicarboxyethyl)-AMP (R01135, EC 6.3.4.4). Catalysed by adenylosuccinate synthase: purA (N508_001156).
2) N6-(1,2-Dicarboxyethyl)-AMP => AMP. N6-(1,2-Dicarboxyethyl)-AMP <=> Fumarate + AMP (R01083, EC 4.3.2.2). Catalysed by adenylosuccinate lyase: purB (N508_000286).
3) AMP <=> ADP. ATP + AMP <=> 2 ADP (R00127, EC 2.7.4.3). Catalysed by adenylate kinase: N508_001618, adk (N508_001904).
4) ADP <=> ATP. ATP + NDP <=> ADP + Nucleoside triphosphate (R00331, EC 2.7.4.6). Catalysed by nucleoside-diphosphate kinase: ndk.

De novo purine biosynthesis, PRPP + glutamine => IMP (module M00048, partly present):
1) 5-Phospho-alpha-D-ribose 1-diphosphate + L-Glutamine => 5-Phosphoribosylamine. 5-Phosphoribosylamine + Diphosphate + L-Glutamate <=> L-Glutamine + 5-Phospho-alpha-D-ribose 1-diphosphate + H2O (R01072, EC 2.4.2.14). Catalysed by amidophosphoribosyltransferase: purF (N508_002076).
2) 5-Phosphoribosylamine => 5'-Phosphoribosylglycinamide. ATP + 5-Phosphoribosylamine + Glycine <=> ADP + Orthophosphate + 5'-Phosphoribosylglycinamide (R04144, EC 6.3.4.13). Catalysed by phosphoribosylamine---glycine ligase: purD (N508_000547).
3) 5'-Phosphoribosylglycinamide => 5'-Phosphoribosyl-N-formylglycinamide. 10-Formyltetrahydrofolate + 5'-Phosphoribosylglycinamide <=> Tetrahydrofolate + 5'-Phosphoribosyl-N-formylglycinamide (R04325, EC 2.1.2.2). Catalysed by phosphoribosylglycinamide formyltransferase 1: purN (N508_001306).
4) 5'-Phosphoribosyl-N-formylglycinamide => 2-(Formamido)-N1-(5'-phosphoribosyl)acetamidine. ATP + 5'-Phosphoribosyl-N-formylglycinamide + L-Glutamine + H2O <=> ADP + Orthophosphate + 2-(Formamido)-N1-(5'-phosphoribosyl)acetamidine + L-Glutamate (R04463, EC 6.3.5.3). Catalysed by phosphoribosylformylglycinamidine synthase: purL (N508_002101).
5) 2-(Formamido)-N1-(5'-phosphoribosyl)acetamidine => Aminoimidazole ribotide. ATP + 2-(Formamido)-N1-(5'-phosphoribosyl)acetamidine <=> ADP + Orthophosphate + Aminoimidazole ribotide (R04208, EC 6.3.3.1). Catalysed by phosphoribosylformylglycinamidine cyclo-ligase: purM (N508_001307).
6) Aminoimidazole ribotide => 5-Carboxyamino-1-(5-phospho-D-ribosyl)imidazole. Reaction R07404. No gene is listed for this step.
7) 5-Carboxyamino-1-(5-phospho-D-ribosyl)imidazole <=> 1-(5-Phospho-D-ribosyl)-5-amino-4-imidazolecarboxylate (R07405, EC 5.4.99.18). Catalysed by 5-(carboxyamino)imidazole ribonucleotide mutase: purE (N508_000548).
8) 1-(5-Phospho-D-ribosyl)-5-amino-4-imidazolecarboxylate <=> 1-(5'-Phosphoribosyl)-5-amino-4-(N-succinocarboxamide)-imidazole. ATP + 1-(5-Phospho-D-ribosyl)-5-amino-4-imidazolecarboxylate + L-Aspartate <=> ADP + Orthophosphate + 1-(5'-Phosphoribosyl)-5-amino-4-(N-succinocarboxamide)-imidazole (R04591, EC 6.3.2.6). Catalysed by phosphoribosylaminoimidazole-succinocarboxamide synthase: purC (N508_001347).
9) 1-(5'-Phosphoribosyl)-5-amino-4-(N-succinocarboxamide)-imidazole <=> 1-(5'-Phosphoribosyl)-5-amino-4-imidazolecarboxamide. 1-(5'-Phosphoribosyl)-5-amino-4-(N-succinocarboxamide)-imidazole <=> Fumarate + 1-(5'-Phosphoribosyl)-5-amino-4-imidazolecarboxamide (R04559, EC 4.3.2.2). Catalysed by adenylosuccinate lyase: purB.
10) 1-(5'-Phosphoribosyl)-5-amino-4-imidazolecarboxamide => 1-(5'-Phosphoribosyl)-5-formamido-4-imidazolecarboxamide. 10-Formyltetrahydrofolate + 1-(5'-Phosphoribosyl)-5-amino-4-imidazolecarboxamide <=> Tetrahydrofolate + 1-(5'-Phosphoribosyl)-5-formamido-4-imidazolecarboxamide (R04560, EC 2.1.2.3). Catalysed by phosphoribosylaminoimidazolecarboxamide formyltransferase / IMP cyclohydrolase: purH (N508_000546).
11) 1-(5'-Phosphoribosyl)-5-formamido-4-imidazolecarboxamide <=> IMP. IMP + H2O <=> 1-(5'-Phosphoribosyl)-5-formamido-4-imidazolecarboxamide (R01127, EC 3.5.4.10). Catalysed by phosphoribosylaminoimidazolecarboxamide formyltransferase / IMP cyclohydrolase: purH.

Deoxyribonucleotide biosynthesis, ADP/GDP/CDP/UDP => dATP/dGTP/dCTP/dUTP (module M00053, partly present):
1) ADP => dADP. dADP + Thioredoxin disulfide + H2O <=> Thioredoxin + ADP (R02017, EC 1.17.4.1). Catalysed by ribonucleoside-diphosphate reductase alpha chain: N508_000220.
2) dADP <=> dATP. ATP + dADP <=> ADP + dATP (R01137, EC 2.7.4.6). Catalysed by nucleoside-diphosphate kinase: ndk.
3) New starting compound: GDP => dGDP. dGDP + Thioredoxin disulfide + H2O <=> GDP + Thioredoxin (R02019, EC 1.17.4.1). Catalysed by ribonucleoside-diphosphate reductase alpha chain: N508_000220.
4) dGDP <=> dGTP. ATP + dGDP <=> ADP + dGTP (R01857, EC 2.7.4.6). Catalysed by nucleoside-diphosphate kinase: ndk.
5) New starting compound: CDP => dCDP. dCDP + Thioredoxin disulfide + H2O <=> Thioredoxin + CDP (R02024, EC 1.17.4.1). Catalysed by ribonucleoside-diphosphate reductase alpha chain: N508_000220.
6) dCDP => dCTP. ATP + dCDP <=> ADP + dCTP (R02326, EC 2.7.4.6). Catalysed by nucleoside-diphosphate kinase: ndk.
7) New starting compound: UDP => dUDP. dUDP + Thioredoxin disulfide + H2O <=> Thioredoxin + UDP (R02018, EC 1.17.4.1). Catalysed by ribonucleoside-diphosphate reductase alpha chain: N508_000220.
8) dUDP => dUTP. ATP + dUDP <=> ADP + dUTP (R02331, EC 2.7.4.6). Catalysed by nucleoside-diphosphate kinase: ndk.

Adenine ribonucleotide degradation, AMP => Urate (module M00958, partly present):
1) AMP => IMP. Reaction R00181. No gene is listed for this step.
2) IMP => Inosine. IMP + H2O <=> Inosine + Orthophosphate (R01126, EC 3.1.3.5). Catalysed by 5'/3'-nucleotidase: surE (N508_002096).
3) From the substrate of step 1: AMP => Adenosine. AMP + H2O <=> Adenosine + Orthophosphate (R00183, EC 3.1.3.5). Catalysed by 5'/3'-nucleotidase: surE.
4) Adenosine => Inosine. Adenosine + H2O <=> Inosine + Ammonia (R01560, EC 3.5.4.4). Catalysed by purine-nucleoside/S-methyl-5'-thioadenosine phosphorylase / adenosine deaminase: yfiH (N508_000297).
5) Inosine <=> Hypoxanthine. Inosine + Orthophosphate <=> Hypoxanthine + alpha-D-Ribose 1-phosphate (R01863, EC 2.4.2.1). Catalysed by purine-nucleoside/S-methyl-5'-thioadenosine phosphorylase / adenosine deaminase: yfiH.
6) Hypoxanthine => Xanthine. Reaction R01768 or R01769. No gene is listed for this step.
7) Xanthine => Urate. Reaction R02103 or R02107. No gene is listed for this step.

Guanine ribonucleotide degradation, GMP => Urate (module M00959, partly present):
1) GMP => Guanosine. GMP + H2O <=> Guanosine + Orthophosphate (R01227, EC 3.1.3.5). Catalysed by 5'/3'-nucleotidase: surE.
2) Guanosine <=> Guanine. Guanosine + Orthophosphate <=> Guanine + alpha-D-Ribose 1-phosphate (R02147, EC 2.4.2.1). Catalysed by purine-nucleoside/S-methyl-5'-thioadenosine phosphorylase / adenosine deaminase: yfiH.
3) Guanine => Xanthine. Reaction R01676. No gene is listed for this step.
4) Xanthine => Urate. Reaction R02103 or R02107. No gene is listed for this step.

Further reactions:
- D-Ribose 5-phosphate => 5-Phospho-alpha-D-ribose 1-diphosphate. ATP + D-Ribose 5-phosphate <=> AMP + 5-Phospho-alpha-D-ribose 1-diphosphate (R01049, EC 2.7.6.1). Catalysed by ribose-phosphate pyrophosphokinase: prs (N508_000888).
- Hypoxanthine => IMP. IMP + Diphosphate <=> Hypoxanthine + 5-Phospho-alpha-D-ribose 1-diphosphate (R01132, EC 2.4.2.8). Catalysed by hypoxanthine phosphoribosyltransferase: hpt (N508_000170).
- dAMP <=> dADP. ATP + dAMP <=> ADP + dADP (R01547, EC 2.7.4.3). Catalysed by adenylate kinase: N508_001618, adk.
- dAMP <=> Deoxyadenosine. dAMP + H2O <=> Deoxyadenosine + Orthophosphate (R02088, EC 3.1.3.5). Catalysed by 5'/3'-nucleotidase: surE.
- Adenosine <=> Adenine. Adenosine + Orthophosphate <=> Adenine + alpha-D-Ribose 1-phosphate (R01561, EC 2.4.2.1). Catalysed by purine-nucleoside/S-methyl-5'-thioadenosine phosphorylase / adenosine deaminase: yfiH.
- Xanthine => Xanthosine 5'-phosphate. Xanthosine 5'-phosphate + Diphosphate <=> Xanthine + 5-Phospho-alpha-D-ribose 1-diphosphate (R02142, EC 2.4.2.8). Catalysed by hypoxanthine phosphoribosyltransferase: hpt.
- Xanthosine 5'-phosphate => Xanthosine. Xanthosine 5'-phosphate + H2O <=> Xanthosine + Orthophosphate (R02719, EC 3.1.3.5). Catalysed by 5'/3'-nucleotidase: surE.
- (S)-Ureidoglycine => (S)-Ureidoglycolate. (S)-Ureidoglycine + H2O <=> (S)-Ureidoglycolate + Ammonia (R05554, EC 3.5.3.26). Catalysed by (S)-ureidoglycine aminohydrolase: allE (N508_001490).
- ADP => P1,P4-Bis(5'-adenosyl)tetraphosphate. ADP + ATP <=> Orthophosphate + P1,P4-Bis(5'-adenosyl)tetraphosphate (R00126, EC 2.7.7.53). Catalysed by ATP adenylyltransferase: N508_001079.
- ATP => AMP. ATP + H2O <=> AMP + Diphosphate (R00087, EC 3.6.1.9). Catalysed by nucleoside triphosphate diphosphatase: mazG (N508_002094).
- Guanine => GMP. GMP + Diphosphate <=> Guanine + 5-Phospho-alpha-D-ribose 1-diphosphate (R01229, EC 2.4.2.8). Catalysed by hypoxanthine phosphoribosyltransferase: hpt.
- dGTP => dGMP. dGTP + H2O <=> dGMP + Diphosphate (R01855, EC 3.6.1.-). Catalysed by XTP/dITP diphosphohydrolase: N508_001174.
- dGMP <=> Deoxyguanosine. dGMP + H2O <=> Deoxyguanosine + Orthophosphate (R01968, EC 3.1.3.5). Catalysed by 5'/3'-nucleotidase: surE.
- dGMP <=> dGDP. ATP + dGMP <=> ADP + dGDP (R02090, EC 2.7.4.8). Catalysed by guanylate kinase: gmk.
- N6-Succino-2-amino-2'-deoxyadenylate => dZMP. N6-Succino-2-amino-2'-deoxyadenylate <=> dZMP + Fumarate (R12851, EC 4.3.2.2). Catalysed by adenylosuccinate lyase: purB.
- dZMP => dZDP. dZMP + ATP <=> dZDP + ADP (R12852, EC 2.7.4.8). Catalysed by guanylate kinase: gmk.
- dZDP => dZTP. dZDP + ATP <=> dZTP + ADP (R12853, EC 2.7.4.6). Catalysed by nucleoside-diphosphate kinase: ndk.
- GTP => GMP. GTP + H2O <=> GMP + Diphosphate (R00426, EC 3.6.1.9). Catalysed by nucleoside triphosphate diphosphatase: mazG.
- GTP => Guanosine 3'-diphosphate 5'-triphosphate. ATP + GTP <=> AMP + Guanosine 3'-diphosphate 5'-triphosphate (R00429, EC 2.7.6.5). Catalysed by GTP diphosphokinase / guanosine-3',5'-bis(diphosphate) 3'-diphosphatase: relA (N508_001420).
- Guanosine 3'-diphosphate 5'-triphosphate <=> Guanosine 3',5'-bis(diphosphate). Guanosine 3'-diphosphate 5'-triphosphate + H2O <=> Guanosine 3',5'-bis(diphosphate) + Orthophosphate (R03409, EC 3.6.1.11, 3.6.1.40). Catalysed by exopolyphosphatase / guanosine-5'-triphosphate,3'-diphosphate pyrophosphatase: ppx (N508_001519), gppA (N508_001520), ppx2 (N508_000236).
- Guanosine 3',5'-bis(diphosphate) <=> GDP. Guanosine 3',5'-bis(diphosphate) + H2O <=> GDP + Diphosphate (R00336, EC 3.1.7.2). Catalysed by GTP diphosphokinase / guanosine-3',5'-bis(diphosphate) 3'-diphosphatase: relA.
- IDP <=> ITP. ATP + IDP <=> ADP + ITP (R00722, EC 2.7.4.6). Catalysed by nucleoside-diphosphate kinase: ndk.
- ITP => IMP. ITP + H2O <=> IMP + Diphosphate (R00720, EC 3.6.1.66). Catalysed by XTP/dITP diphosphohydrolase: N508_001174; nucleoside triphosphate diphosphatase: mazG.
- XTP => Xanthosine 5'-phosphate. XTP + H2O <=> Xanthosine 5'-phosphate + Diphosphate (R02720, EC 3.6.1.66). Catalysed by XTP/dITP diphosphohydrolase: N508_001174.
- dIDP <=> dITP. ATP + dIDP <=> ADP + dITP (R03530, EC 2.7.4.6). Catalysed by nucleoside-diphosphate kinase: ndk.
- dITP => 2'-Deoxyinosine 5'-phosphate. dITP + H2O <=> 2'-Deoxyinosine 5'-phosphate + Diphosphate (R03531, EC 3.6.1.66). Catalysed by XTP/dITP diphosphohydrolase: N508_001174.
- 2',3'-Cyclic AMP => 3'-AMP. 2',3'-Cyclic AMP + H2O <=> 3'-AMP (R03537, EC 3.1.4.16). Catalysed by 2',3'-cyclic-nucleotide 2'-phosphodiesterase: ymdB (N508_000104).
- 3'-AMP => Adenosine. 3'-AMP + H2O <=> Adenosine + Orthophosphate (R01562, EC 3.1.3.6). Catalysed by 5'/3'-nucleotidase: surE.
- 2',3'-Cyclic GMP => Guanosine 3'-phosphate. 2',3'-Cyclic GMP + H2O <=> Guanosine 3'-phosphate (R05135, EC 3.1.4.16). Catalysed by 2',3'-cyclic-nucleotide 2'-phosphodiesterase: ymdB.
- Guanosine 3'-phosphate => Guanosine. Guanosine 3'-phosphate + H2O <=> Guanosine + Orthophosphate (R02148, EC 3.1.3.6). Catalysed by 5'/3'-nucleotidase: surE.
- Adenylyl sulfate => P1,P4-Bis(5'-adenosyl)tetraphosphate. Adenylyl sulfate + ATP <=> Sulfate + P1,P4-Bis(5'-adenosyl)tetraphosphate (R01618, EC 2.7.7.53). Catalysed by ATP adenylyltransferase: N508_001079.

Modules complete in this genome:
- Adenine ribonucleotide biosynthesis, IMP => ADP,ATP (M00049)
- Guanine ribonucleotide biosynthesis, IMP => GDP,GTP (M00050)
- PRPP biosynthesis, ribose-5P => PRPP (M00005)
